Organism: Paenacidovorax caeni. Proteins placed by automatic annotation (unreviewed entries).

Member: phosphatidylglycerol--prolipoprotein diacylglyceryl transferase (EC 2.5.1.145). Genes: lgt (SAMN04489707_101634, A0A1I7IF50)
  L-cysteinyl-[prolipoprotein] + a 1,2-diacyl-sn-glycero-3-phospho-(1'-sn-glycerol) = an S-1,2-diacyl-sn-glyceryl-L-cysteinyl-[prolipoprotein] + sn-glycerol 1-phosphate + H(+) [RHEA:56712]

Pathway: lipoprotein biosynthesis (diacylglyceryl transfer) (protein modification) in Paenacidovorax caeni.
